AMP biosynthesis via salvage pathway in Mycobacterium shimoidei

Class: Purine metabolism. Proteins placed by automatic annotation (unreviewed entries).

Sub-pathway: AMP from ADP
Step 1 of 1: adenylate kinase (EC 2.7.4.3). Genes: adk (MSP7336_00224, A0A375YSS3)
  AMP + ATP = 2 ADP [RHEA:12973]

Sub-pathway: AMP from adenine
Step 1 of 1: adenine phosphoribosyltransferase (EC 2.4.2.7). Genes: apt (MSP7336_03893, A0A375Z386)
  AMP + diphosphate = 5-phospho-alpha-D-ribose 1-diphosphate + adenine [RHEA:16609]
